Pathway: Carbapenem biosynthesis - Wallemia ichthyophaga
KEGG pathway wic00332
Organism: Wallemia ichthyophaga (Eukaryotes > Fungi > Basidiomycetes > Wallemiomycetes)
The steps and any description are KEGG's general ones. This genome's genes are matched to them by orthology.
Class: Metabolism > Biosynthesis of other secondary metabolites

Reactions
  L-Glutamate => L-Glutamyl 5-phosphate. ATP + L-Glutamate <=> ADP + L-Glutamyl 5-phosphate (R00239, EC 2.7.2.11). Catalysed by glutamate 5-kinase: J056_000037.
  L-Glutamyl 5-phosphate => L-Glutamate 5-semialdehyde. L-Glutamate 5-semialdehyde + Orthophosphate + NADP+ <=> L-Glutamyl 5-phosphate + NADPH + H+ (R03313, EC 1.2.1.41). Catalysed by glutamate-5-semialdehyde dehydrogenase: J056_004493.
